# Migut.B01667 targets

Organism: Mimulus guttatus
Source: PlantRegMap
Method: promoter motif matches that lie in conserved elements or pass the FunTFBS conservation filter

Targets with a functional binding site (FunTFBS) (13):
Migut.B00099, Migut.D01971, Migut.E01698, Migut.F02025, Migut.F02121, Migut.G00420, Migut.H01072, Migut.J00521, Migut.M01251, Migut.M01451, Migut.N00343, Migut.N01598, Migut.N02983

Targets with a motif in a conserved element (46):
Migut.L01264, Migut.E01738, Migut.B01076, Migut.D01256, Migut.I01166, Migut.G00669, Migut.J01801, Migut.E01279, Migut.B01597, Migut.A01232, Migut.H00638, Migut.K00837, Migut.M01105, Migut.A00807, Migut.N00996, Migut.K00086, Migut.D01389, Migut.F01494, Migut.K00643, Migut.M00108, Migut.B00159, Migut.H00286, Migut.B00414, Migut.H01787, Migut.F01146,
Migut.G00733, Migut.N00572, Migut.D01371, Migut.D01388, Migut.E00580, Migut.N01870, Migut.C01261, Migut.J00012, Migut.O00478, Migut.L00217, Migut.E01737, Migut.N03130, Migut.F01470, Migut.O00137, Migut.D01330, Migut.N03367, Migut.C01262, Migut.O00425, Migut.C00738, Migut.N00527, Migut.E00871
